Biotin biosynthesis in Kribbella voronezhensis

Class: Cofactor biosynthesis. Proteins placed by automatic annotation (unreviewed entries).

Sub-pathway: 7,8-diaminononanoate from 8-amino-7-oxononanoate (SAM route)
Step 1 of 1: adenosylmethionine--8-amino-7-oxononanoate transaminase (EC 2.6.1.62). Genes: bioA (EV138_4601, A0A4R7TFL8)
  (8S)-8-amino-7-oxononanoate + S-adenosyl-L-methionine = S-adenosyl-4-methylsulfanyl-2-oxobutanoate + (7R,8S)-7,8-diammoniononanoate [RHEA:16861]

Sub-pathway: biotin from 7,8-diaminononanoate
Step 1 of 2: dethiobiotin synthase (EC 6.3.3.3). Genes: bioD (EV138_4603, A0A4R7TFH4)
  (7R,8S)-7,8-diammoniononanoate + CO2 + ATP = (4R,5S)-dethiobiotin + ADP + phosphate + 3 H(+) [RHEA:15805]
Step 2 of 2: biotin synthase (EC 2.8.1.6). Genes: bioB (EV138_4599, A0A4R7THI6)
  (4R,5S)-dethiobiotin + (sulfur carrier)-SH + 2 reduced [2Fe-2S]-[ferredoxin] + 2 S-adenosyl-L-methionine = (sulfur carrier)-H + biotin + 2 5'-deoxyadenosine + 2 L-methionine + 2 oxidized [2Fe-2S]-[ferredoxin] [RHEA:22060]
